Pathway: Terpenoid backbone biosynthesis - Bradyrhizobium sediminis
KEGG pathway bsei00900
Organism: Bradyrhizobium sediminis (Prokaryotes > Bacteria > Alphaproteobacteria > Bradyrhizobium)
Projected from a reference pathway through KEGG orthologs, so not all of it need apply to this organism.
Only part of this genome's gene assignments is listed here.
Class: Metabolism > Metabolism of terpenoids and polyketides

## C5 isoprenoid biosynthesis, non-mevalonate pathway (module M00096, partly present)
(1) D-Glyceraldehyde 3-phosphate + Pyruvate <=> 1-Deoxy-D-xylulose 5-phosphate. Pyruvate + D-Glyceraldehyde 3-phosphate <=> 1-Deoxy-D-xylulose 5-phosphate + CO2 (R05636, EC 2.2.1.7). Catalysed by 1-deoxy-D-xylulose-5-phosphate synthase: dxs (KMZ68_08315).
(2) 1-Deoxy-D-xylulose 5-phosphate => 2-C-Methyl-D-erythritol 4-phosphate. 2-C-Methyl-D-erythritol 4-phosphate + NADP+ <=> 1-Deoxy-D-xylulose 5-phosphate + NADPH + H+ (R05688, EC 1.1.1.267). Catalysed by 1-deoxy-D-xylulose-5-phosphate reductoisomerase: dxr (KMZ68_14850).
(3) 2-C-Methyl-D-erythritol 4-phosphate => 4-(Cytidine 5'-diphospho)-2-C-methyl-D-erythritol. Reaction R05633.
(4) 4-(Cytidine 5'-diphospho)-2-C-methyl-D-erythritol => 2-Phospho-4-(cytidine 5'-diphospho)-2-C-methyl-D-erythritol. Reaction R05634.
(5) 2-Phospho-4-(cytidine 5'-diphospho)-2-C-methyl-D-erythritol => 2-C-Methyl-D-erythritol 2,4-cyclodiphosphate. Reaction R05637.
(6) 2-C-Methyl-D-erythritol 2,4-cyclodiphosphate => 1-Hydroxy-2-methyl-2-butenyl 4-diphosphate. 2-C-Methyl-D-erythritol 2,4-cyclodiphosphate + 2 Reduced ferredoxin <=> 1-Hydroxy-2-methyl-2-butenyl 4-diphosphate + H2O + 2 Oxidized ferredoxin (R08689, EC 1.17.7.1). Catalysed by (E)-4-hydroxy-3-methylbut-2-enyl-diphosphate synthase: ispG (KMZ68_25340). Alternatively: 1-Hydroxy-2-methyl-2-butenyl 4-diphosphate + H2O + Oxidized flavodoxin <=> 2-C-Methyl-D-erythritol 2,4-cyclodiphosphate + Reduced flavodoxin (R10859, EC 1.17.7.3). Catalysed by (E)-4-hydroxy-3-methylbut-2-enyl-diphosphate synthase: ispG.
(7) 1-Hydroxy-2-methyl-2-butenyl 4-diphosphate => Isopentenyl diphosphate. 1-Hydroxy-2-methyl-2-butenyl 4-diphosphate + 2 Reduced ferredoxin + 2 H+ <=> Isopentenyl diphosphate + 2 Oxidized ferredoxin + H2O (R05884, EC 1.17.7.4). Catalysed by 4-hydroxy-3-methylbut-2-en-1-yl diphosphate reductase: ispH (KMZ68_04295), ispH (KMZ68_09735).
(8) Isopentenyl diphosphate <=> Dimethylallyl diphosphate. Reaction R01123.

## Further reactions
Acetyl-CoA <=> Acetoacetyl-CoA. 2 Acetyl-CoA <=> CoA + Acetoacetyl-CoA (R00238, EC 2.3.1.9). Catalysed by acetyl-CoA C-acetyltransferase: KMZ68_03835, KMZ68_07270, KMZ68_09480, KMZ68_11260, KMZ68_11330, KMZ68_16380, KMZ68_19365, KMZ68_22200, KMZ68_23945, KMZ68_25280.
1-Hydroxy-2-methyl-2-butenyl 4-diphosphate => Dimethylallyl diphosphate. Dimethylallyl diphosphate + 2 Oxidized ferredoxin + H2O <=> 1-Hydroxy-2-methyl-2-butenyl 4-diphosphate + 2 Reduced ferredoxin + 2 H+ (R08210, EC 1.17.7.4). Catalysed by 4-hydroxy-3-methylbut-2-en-1-yl diphosphate reductase: ispH.
